Organism: Prevotella communis. Proteins placed by automatic annotation (unreviewed entries).

Sub-pathway: AMP from ADP
Step 1 of 1: adenylate kinase (EC 2.7.4.3). Genes: adk (SAMN04487901_101205, A0A1H0F641)
  AMP + ATP = 2 ADP [RHEA:12973]

Sub-pathway: AMP from adenine
Step 1 of 1: adenine phosphoribosyltransferase (EC 2.4.2.7). Genes: apt (SAMN04487901_10989, A0A1H0GJF0)
  AMP + diphosphate = 5-phospho-alpha-D-ribose 1-diphosphate + adenine [RHEA:16609]

Pathway: AMP biosynthesis via salvage pathway (purine metabolism) in Prevotella communis.
